A KEGG organism pathway
Organism: Burkholderia ubonensis (Prokaryotes > Bacteria > Betaproteobacteria > Burkholderia)
The steps and any description are KEGG's general ones. This genome's genes are matched to them by orthology.

## Reactions
Sulfatide => Galactosylceramide. Sulfatide + H2O <=> Galactosylceramide + Sulfate (R04856, EC 3.1.6.1). Catalysed by arylsulfatase: BW23_4289.
Gangliotriaosylceramide-II3 sulfate => Lactosylceramide sulfate. Gangliotriaosylceramide-II3 sulfate + H2O <=> Lactosylceramide sulfate + N-Acetyl-D-galactosamine (R12963, EC 3.2.1.52). Catalysed by hexosaminidase: chb (BW23_2064).
Globoside => alpha-D-Galactosyl-(1->4)-beta-D-galactosyl-(1->4)-beta-D-glucosyl-(1<->1)-ceramide. alpha-D-Galactosyl-(1->4)-beta-D-galactosyl-(1->4)-beta-D-glucosyl-(1<->1)-ceramide + N-Acetyl-D-galactosamine <=> Globoside + H2O (R04184, EC 3.2.1.52). Catalysed by hexosaminidase: chb.
N-Acetyl-D-galactosaminyl-(N-acetylneuraminyl)-D-galactosyl-D-glucosylceramide => GM3. N-Acetyl-D-galactosaminyl-(N-acetylneuraminyl)-D-galactosyl-D-glucosylceramide + H2O <=> GM3 + N-Acetyl-D-galactosamine (R04586, EC 3.2.1.52). Catalysed by hexosaminidase: chb.
GA2 => Lactosylceramide. GA2 + H2O <=> Lactosylceramide + N-Acetyl-D-galactosamine (R03492, EC 3.2.1.52). Catalysed by hexosaminidase: chb.

## Compounds on the reference map, across all species
L-Serine; Palmitoyl-CoA; N-Acylsphingosine; Sphingosine; Ethanolamine phosphate; Sphingomyelin; Sphinganine; Sphinganine 1-phosphate; Glucosylceramide; Lactosylceramide; Psychosine; Galactosylceramide; 3-Dehydrosphinganine; Ceramide 1-phosphate; D-Glucosylsphingosine; Globoside; Lactosylceramide sulfate; Sphingosyl-phosphocholine; GM3; alpha-D-Galactosyl-(1->4)-beta-D-galactosyl-(1->4)-beta-D-glucosyl-(1<->1)-ceramide; N-Acetyl-D-galactosaminyl-(N-acetylneuraminyl)-D-galactosyl-D-glucosylceramide; D-Galactosyl-N-acetyl-D-galactosaminyl-(N-acetylneuraminyl)-D-galactosyl-D-glucosylceramide; Ceramide 2-aminoethylphosphonate; Ceramide phosphoethanolamine; Sphingosine 1-phosphate; Sulfatide; Digalactosylceramide; Digalactosylceramide sulfate; GM4; GA2; GA1; Dihydroceramide; Phytosphingosine; Phytoceramide; Gangliotriaosylceramide-II3 sulfate

The pathway described above: Sphingolipid metabolism - Burkholderia ubonensis
KEGG pathway bub00600
Class: Metabolism > Lipid metabolism

## Related pathways
Glycine, serine and threonine metabolism
